EMBL GEMs Acetobacter aceti TMW2 1153: Vitamins and Cofactor Biosynthesis
Organism: Acetobacter aceti TMW2 1153
6 reactions and 3 genes.
The model file names no subsystems; reactions are grouped by the subsystem or pathway that their identifiers have in BiGG, VMH, KEGG or MetaCyc, so a group may be only a fragment of its pathway.

1. Hydroxymethylpyrimidine kinase (CTP) (HMPK2)
   4-Amino-5-hydroxymethyl-2-methylpyrimidine + CTP -> 4-Amino-2-methyl-5-phosphomethylpyrimidine + CDP + H+  (cytosol)
   Genes: WP_077811649.1

2. Hydroxymethylpyrimidine kinase (UTP) (HMPK3)
   4-Amino-5-hydroxymethyl-2-methylpyrimidine + UTP -> 4-Amino-2-methyl-5-phosphomethylpyrimidine + H+ + UDP  (cytosol)
   Genes: WP_077811649.1

3. Hydroxymethylpyrimidine kinase (GTP) (HMPK4)
   4-Amino-5-hydroxymethyl-2-methylpyrimidine + GTP -> 4-Amino-2-methyl-5-phosphomethylpyrimidine + GDP + H+  (cytosol)
   Genes: WP_077811649.1

4. 5,10-methylenetetrahydrofolate reductase (FADH2) (MTHFR), EC 1.7.99.5
   FADH2 + H+ + 5,10-Methylenetetrahydrofolate -> 5-Methyltetrahydrofolate + FAD  (cytosol)

5. Oxygen Independent coproporphyrinogen-III oxidase (CPPPGOAN2)
   2 S-Adenosyl-L-methionine + Coproporphyrinogen III + 2 NADPH + 2 Ferredoxin (oxidized form 4:2) -> 2 CO2 + 2 5'-Deoxyadenosine + 2 H+ + 2 L-Methionine + 2 NADP+ + Protoporphyrinogen IX + 2 Ferredoxin (reduced form 4:2)  (cytosol)
   Genes: WP_077813172.1

6. 2C-methyl-D-erythritol 2,4 cyclodiphosphate dehydratase (MECDPDH4)
   2-C-methyl-D-erythritol 2,4-cyclodiphosphate + H+ + Ferredoxin (reduced form 4:2) -> 1-hydroxy-2-methyl-2-(E)-butenyl 4-diphosphate + H2O + Ferredoxin (oxidized form 4:2)  (cytosol)
   Genes: WP_077812330.1

Genes: WP_077813172.1, WP_077811649.1, WP_077812330.1